One subsystem of EMBL GEMs Dehalogenimonas lykanthroporepellens BL DC 9, a genome-scale metabolic model of Dehalogenimonas lykanthroporepellens BL DC 9: 11 reactions and 8 genes.
The model file names no subsystems; reactions are grouped by the subsystem or pathway that their identifiers have in BiGG, VMH, KEGG or MetaCyc, so a group may be only a fragment of its pathway.

- N2-Acetyl-L-ornithine + H2O => Acetate + L Ornithine in the cytosol. Acetylornithine deacetylase (EC 3.5.1.14, 3.5.1.16), no gene assigned.
- Carbamoyl phosphate + L Ornithine <=> L-Citrulline + H+ + Phosphate in the cytosol. Ornithine carbamoyltransferase (EC 2.1.3.3), encoded by WP_013217598.1.
- N2-Acetyl-L-ornithine + L-Glutamate <=> N-Acetyl-L-glutamate + L Ornithine in the cytosol. Ornithine transacetylase (EC 2.3.1.35), encoded by WP_041220441.1.
- (R)-2,3-Dihydroxy-3-methylpentanoate => H2O + R 2 Oxo 3 methylpentanoate in the cytosol. Dihydroxy acid dehydratase  2 3 dihydroxy 3 methylpentanoate, encoded by WP_013218118.1.
- H2O + L-Isoleucine + NAD+ <=> H+ + NADH + Ammonium + R 2 Oxo 3 methylpentanoate in the cytosol. Isoleucine dehydrogenase (EC 1.4.1.20, 1.4.1.9), no gene assigned.
- L-Glutamine + 5-[(5-phospho-1-deoxyribulos-1-ylamino)methylideneamino]-1-(5-phosphoribosyl)imidazole-4-carboxamide => 5-Amino-1-(5-Phospho-D-ribosyl)imidazole-4-carboxamide + D-erythro-1-(Imidazol-4-yl)glycerol 3-phosphate + L-Glutamate + 2 H+ in the cytosol. Imidazole glycerol 3 phosphate synthase (EC 2.4.2.-, 4.1.3.-, 4.3.2.), encoded by WP_013218433.1.
- D-erythro-1-(Imidazol-4-yl)glycerol 3-phosphate + H+ => H2O + 3-(Imidazol-4-yl)-2-oxopropyl phosphate in the cytosol. Imidazoleglycerol phosphate dehydratase (EC 4.2.1.19), encoded by WP_013218109.1.
- H+ + H2O + 1-(5-Phosphoribosyl)-AMP => 1-(5-Phosphoribosyl)-5-[(5-phosphoribosylamino)methylideneamino]imidazole-4-carboxamide in the cytosol. Phosphoribosyl AMP cyclohydrolase (EC 3.5.4.19), encoded by WP_013218578.1.
- L-Aspartate + 2-keto-4-methylthiobutyrate => L-Methionine + Oxaloacetate in the cytosol. 2 keto 4 methylthiobutyrate transamination, encoded by WP_013218149.1.
- Hydrogen peroxide + L-Methionine => H2O + L Methionine S oxide in the cytosol. L methionine S oxide reductase  H2O2, encoded by WP_013218298.1.
- Reduced thioredoxin + L Methionine S oxide => H2O + L-Methionine + Oxidized thioredoxin in the cytosol. L methionine S oxide reductase  trdrd (EC 1.8.4.13, 1.8.4.14), encoded by WP_013218298.1.

Subsystem: Amino acids and related molecules